Transport, Outer Membrane in Aestuariibacter aggregatus CGMCC 1 8995
Subsystem of EMBL GEMs Aestuariibacter aggregatus CGMCC 1 8995, a genome-scale metabolic model of Aestuariibacter aggregatus CGMCC 1 8995. It holds 25 reactions and 10 genes.
The model file names no subsystems; reactions are grouped by the subsystem or pathway that their identifiers have in BiGG, VMH, KEGG or MetaCyc, so a group may be only a fragment of its pathway.

1. 3,4DHBZt2 (3_4DHBZt2)
   3,4-Dihydroxybenzoate [extracellular space] ⇌ 3,4-Dihydroxybenzoate [periplasm]
   Genes: WP_073321176.1

2. DHCINM transport via diffusion  extracellular to periplasm (34DHCINMtex)
   3,4-Dihydroxy-trans-cinnamate [extracellular space] ⇌ 3,4-Dihydroxy-trans-cinnamate [periplasm]

3. 3-methylbutanoic acid transport via diffusion (extracellular to periplasm) (3MBtex)
   3-Methylbutanoic acid [extracellular space] ⇌ 3-Methylbutanoic acid [periplasm]
   Genes: WP_073318792.1 or WP_084526792.1

4. Arsenate transporter (extracellular to periplasm) (ASO4tex)
   Arsenate [extracellular space] ⇌ Arsenate [periplasm]
   Genes: WP_073318792.1 or WP_084526792.1

5. Chloramphenicol transport via TolC system (CMtpp)
   Chloramphenicol [periplasm] + H+ [periplasm] → H+ [cytosol] + Chloramphenicol [extracellular space]
   Genes: WP_073317400.1 and WP_073317402.1 and WP_073325304.1

6. Doxorubicin transport via TolC system (DOXRBCNtpp)
   Doxorubicin [periplasm] + H+ [periplasm] → H+ [cytosol] + Doxorubicin [extracellular space]
   Genes: WP_073317400.1 and WP_073317402.1 and WP_073325304.1

7. Fe-enterobactin transport via ton system (extracellular) (FEENTERtonex)
   Fe-enterobactin [extracellular space] + H+ [periplasm] → H+ [cytosol] + Fe-enterobactin [periplasm]
   Genes: WP_073322685.1 and WP_073325004.1 and WP_073325005.1

8. Ferulate transport via diffusion  extracellular to periplasm (FERtex)
   Ferulate [extracellular space] ⇌ Ferulate [periplasm]

9. Fusidic acid transport via TolC system (FUSAtpp)
   Fusidic acid [periplasm] + H+ [periplasm] → H+ [cytosol] + Fusidic acid [extracellular space]
   Genes: WP_073317400.1 and WP_073317402.1 and WP_073325304.1

10. Guanine transport via diffusion (extracellular to periplasm) (GUAtex)
   Guanine [extracellular space] ⇌ Guanine [periplasm]
   Genes: WP_073318792.1 or WP_084526792.1

11. Bicarbonate transport via diffusion (extracellular to periplasm) (HCO3tex)
   Bicarbonate [extracellular space] ⇌ Bicarbonate [periplasm]

12. 4-hydroxyphenylacetate transport via diffusion (extracellular to periplasm) (HPAtex)
   4-Hydroxyphenylacetate [extracellular space] ⇌ 4-Hydroxyphenylacetate [periplasm]
   Genes: WP_073317716.1

13. Isobutyrate transport via diffusion (extracellular to periplasm) (IBTtex)
   Isobutyrate [extracellular space] ⇌ Isobutyrate [periplasm]
   Genes: WP_073318792.1 or WP_084526792.1

14. KDO(2)-lipid IV A transport via vector (periplasm to extracellular) (K2L4Atex)
   KDO(2)-lipid IV(A) [periplasm] → KDO(2)-lipid IV(A) [extracellular space]

15. Minocycline transport via TolC system (MINCYCtpp)
   H+ [periplasm] + Minocycline [periplasm] → H+ [cytosol] + Minocycline [extracellular space]
   Genes: WP_073317400.1 and WP_073317402.1 and WP_073325304.1

16. Oxalate:Formate antiporter (extracellular to periplasm) (OXFOtex)
   Oxalate [extracellular space] ⇌ Oxalate [periplasm]
   Genes: WP_073318792.1 or WP_084526792.1

17. T4HCINNM transport via diffusion  extracellular to periplasm (T4HCINNMtex)
   Trans 4 Hydroxycinnamate [extracellular space] ⇌ Trans 4 Hydroxycinnamate [periplasm]

18. Toluene  outer membrane porin transport (TOLtex)
   Toluene [extracellular space] ⇌ Toluene [periplasm]
   Genes: WP_073318792.1 or WP_084526792.1

19. Tetracycline transport via TolC system (TTRCYCtpp)
   H+ [periplasm] + Tetracycline [periplasm] → H+ [cytosol] + Tetracycline [extracellular space]
   Genes: WP_073317400.1 and WP_073317402.1 and WP_073325304.1

20. Vanillin transport via diffusion  extracellular to periplasm (VANLNtex)
   Vanillin [extracellular space] ⇌ Vanillin [periplasm]

21. Vanillate transport via diffusion  extracellular to periplasm (VANLTtex)
   Vanillate [extracellular space] ⇌ Vanillate [periplasm]

22. Novobiocin transport via diffusion (extracellular to periplasm) (NOVBCNtex)
   Novobiocin [extracellular space] ⇌ Novobiocin [periplasm]
   Genes: none (spontaneous)

23. Novobiocin transport via TolC system (NOVBCNtpp)
   H+ [periplasm] + Novobiocin [periplasm] → H+ [cytosol] + Novobiocin [extracellular space]
   Genes: WP_073317400.1 and WP_073317402.1 and WP_073325304.1

24. Rifampin transport via diffusion (extracellular to periplasm) (RFAMPtex)
   Rifampin [extracellular space] ⇌ Rifampin [periplasm]
   Genes: none (spontaneous)

25. Rifampin transport via TolC system (RFAMPtpp)
   H+ [periplasm] + Rifampin [periplasm] → H+ [cytosol] + Rifampin [extracellular space]
   Genes: WP_073317400.1 and WP_073317402.1 and WP_073325304.1